Organism: Halomonas aestuarii. Proteins placed by automatic annotation (unreviewed entries).

Sub-pathway: acetoacetate from (S)-3-hydroxy-3-methylglutaryl-CoA
Step 1 of 1: hydroxymethylglutaryl-CoA lyase (EC 4.1.3.4). Genes: BOX17_00755 (A0A1J0VC60)
  (3S)-3-hydroxy-3-methylglutaryl-CoA = acetoacetate + acetyl-CoA [RHEA:24404]

Pathway: (S)-3-hydroxy-3-methylglutaryl-CoA degradation (metabolic intermediate metabolism) in Halomonas aestuarii.
